# Cobalamin transport and metabolism - Prionailurus viverrinus (fishing cat)
KEGG pathway pviv04980
Organism: Prionailurus viverrinus (fishing cat) (Eukaryotes > Animals > Mammals > Carnivora)
Derived from the reference map by orthology, which does not show that the pathway is active here.
Class: Organismal Systems > Digestive system

[Interactions and regulation (reference wiring, genes placed by orthology)]
  TCN1 binds Cyanocobalamin/Methylcobalamin/Cobamide coenzyme.
  ZNF76/ZNF143 binds HCFC1.
  ZNF76/ZNF143 is linked to THAP11 (relation type not given).
  HCFC1 induces expression of MMACHC.
  MMAB activates Cob(II)alamin by binding.
  Cobamide coenzyme activates MMUT.
  Cobamide coenzyme binds MMAA.
  MMAA binds MMUT.
  CBLIF binds Cyanocobalamin/Methylcobalamin/Cobamide coenzyme.
  TCN2 binds Cyanocobalamin/Methylcobalamin/Cobamide coenzyme.
  TCN2 binds CD320.
  CD320 binds TCN2.
  TCN2 dissociates from Cyanocobalamin/Methylcobalamin/Cobamide coenzyme.
  Hydroxocobalamin/Cyanocobalamin/Methylcobalamin activates MMACHC by binding.
  Cob(II)alamin binds MMADHC.
  Cob(II)alamin activates MMADHC by binding.
  MMADHC changes state to Cob(II)alamin.
  [Methionine synthase]-cob(II)alamin activates MTRR by binding.

[Genes]
  MTR (125147702): methionine synthase isoform X1 [K00548; EC 2.1.1.13]
  MTRR (125167884): methionine synthase reductase [K00597; EC 1.16.1.8]
  MMAB (125148846): cob(I)alamin adenosyltransferase [K00798; EC 2.5.1.17]
  MMUT (125165728): methylmalonyl-CoA mutase, mitochondrial isoform X1 [K01847; EC 5.4.99.2]
  ABCD4 (125168433): lysosomal cobalamin transporter ABCD4 isoform X1 [K05678; EC 7.6.2.8]
  CD320 (125160969): CD320 antigen [K06734]
  MMAA (125164568): GTPase [K07588; EC 3.6.5.-]
  125168724: peroxiredoxin-1 [K13279; EC 1.11.1.24]
  PRDX1 (125173179): peroxiredoxin-1 [K13279; EC 1.11.1.24]
  CBLIF (125146623): gastric intrinsic factor [K14615]
  LMBRD1 (125165974): LMBR1 domain-containing protein 1 [K14617]
  MMACHC (125173178): cyanocobalamin reductase (cyanide-eliminating) / alkylcobalamin dealkylase [K14618; EC 1.16.1.6, 2.5.1.151]
  TCN2 (125149022): transcobalamin-2 [K14619]
  HCFC1 (125159275): host cell factor 1 isoform X1 [K14966]
  ZNF76 (125166834): zinc finger protein 143/76 [K20828]
  ZNF143 (125176799): zinc finger protein 143/76 [K20828]
  THAP11 (125152817): THAP domain-containing protein 11 [K23211]
  TCN1 (125176914): transcobalamin-1 [K25741]
  MMADHC (125172938): cobalamin trafficking protein CblD [K26006]
